Bradi2g01960 targets
Brachypodium distachyon, PlantRegMap

Method: promoter scan with the factor's binding motif, no further support

Genes with the motif in their promoter (307):
Bradi5g02312, Bradi2g50450, Bradi2g08870, Bradi1g12837, Bradi2g37095, Bradi3g45400, Bradi5g18117, Bradi1g31380, Bradi1g12890, Bradi2g17600, Bradi1g01807, Bradi1g21770, Bradi3g16020, Bradi3g04617, Bradi2g44430, Bradi2g03374, Bradi5g08453, Bradi2g09760, Bradi1g72191, Bradi3g58080, Bradi2g11270, Bradi5g01360, Bradi4g04710, Bradi2g31930, Bradi3g13230,
Bradi3g55720, Bradi5g08861, Bradi1g72735, Bradi5g05206, Bradi2g08200, Bradi3g15310, Bradi2g27300, Bradi5g13320, Bradi5g08645, Bradi2g54870, Bradi3g52195, Bradi1g05080, Bradi5g10867, Bradi4g08310, Bradi3g55350, Bradi2g34610, Bradi2g38844, Bradi4g39850, Bradi3g45427, Bradi4g34022, Bradi1g04681, Bradi1g41907, Bradi4g35440, Bradi3g35513, Bradi3g35050,
Bradi1g72950, Bradi1g35340, Bradi4g42550, Bradi5g09645, Bradi2g43890, Bradi4g08533, Bradi4g37140, Bradi4g17952, Bradi5g17005, Bradi3g14740, Bradi3g11250, Bradi1g44328, Bradi3g20030, Bradi1g57415, Bradi3g06577, Bradi3g25477, Bradi1g48271, Bradi2g51967, Bradi5g12590, Bradi3g02263, Bradi2g48770, Bradi2g59037, Bradi2g03770, Bradi2g39180, Bradi4g39526,
Bradi4g01420, Bradi1g02670, Bradi2g57340, Bradi3g42850, Bradi4g27960, Bradi5g01350, Bradi1g14093, Bradi2g55090, Bradi4g34510, Bradi3g48940, Bradi3g22365, Bradi3g08270, Bradi2g18110, Bradi1g53610, Bradi4g24372, Bradi2g58020, Bradi1g77900, Bradi1g25170, Bradi3g38150, Bradi2g56360, Bradi2g47920, Bradi1g62850, Bradi2g13196, Bradi3g35732, Bradi3g19170,
Bradi4g14953, Bradi3g20890, Bradi2g35547, Bradi1g62857, Bradi1g19290, Bradi4g26079, Bradi2g45560, Bradi2g18471, Bradi2g03206, Bradi1g07920, Bradi3g35840, Bradi1g72490, Bradi3g42950, Bradi2g24920, Bradi1g02880, Bradi3g53183, Bradi3g10802, Bradi3g52505, Bradi4g31046, Bradi1g53265, Bradi1g17770, Bradi2g20590, Bradi3g37486, Bradi1g54123, Bradi2g26420,
Bradi2g38322, Bradi3g10487, Bradi2g22950, Bradi2g02297, Bradi1g77860, Bradi3g11031, Bradi3g34910, Bradi5g01900, Bradi1g72750, Bradi1g07530, Bradi3g30990, Bradi3g23263, Bradi3g04250, Bradi3g13080, Bradi3g02700, Bradi4g03193, Bradi4g34420, Bradi1g21632, Bradi3g32243, Bradi2g33858, Bradi3g55639, Bradi1g67020, Bradi3g28270, Bradi3g26498, Bradi1g55125,
Bradi1g64180, Bradi2g09360, Bradi1g54000, Bradi5g21669, Bradi1g00510, Bradi1g61690, Bradi1g33843, Bradi4g02482, Bradi4g23070, Bradi3g53785, Bradi1g37230, Bradi1g09600, Bradi4g26571, Bradi2g42550, Bradi1g66340, Bradi5g02973, Bradi2g37222, Bradi1g42535, Bradi4g07541, Bradi1g16208, Bradi4g13697, Bradi1g61725, Bradi3g40221, Bradi1g54220, Bradi1g13980,
Bradi5g13920, Bradi3g37626, Bradi3g33373, Bradi3g58820, Bradi2g25520, Bradi4g39770, Bradi2g00627, Bradi2g44550, Bradi4g35221, Bradi3g27252, Bradi2g42620, Bradi1g46083, Bradi1g70165, Bradi4g07420, Bradi4g39410, Bradi3g49836, Bradi1g19486, Bradi1g22680, Bradi1g52160, Bradi3g42960, Bradi3g09825, Bradi1g59216, Bradi5g13290, Bradi2g56927, Bradi3g46830,
Bradi3g07933, Bradi2g61528, Bradi3g30810, Bradi2g02523, Bradi2g40880, Bradi1g05056, Bradi5g19517, Bradi1g78763, Bradi5g15897, Bradi2g02560, Bradi3g06254, Bradi3g13275, Bradi4g24712, Bradi3g43772, Bradi1g38317, Bradi4g08025, Bradi3g42170, Bradi3g59550, Bradi1g43921, Bradi3g11003, Bradi4g39820, Bradi1g14380, Bradi1g39090, Bradi1g43110, Bradi1g11210,
Bradi5g03211, Bradi4g05020, Bradi5g03571, Bradi3g42716, Bradi1g15868, Bradi5g12100, Bradi2g62045, Bradi1g04180, Bradi4g11036, Bradi3g55840, Bradi5g02447, Bradi4g20890, Bradi1g28920, Bradi3g34273, Bradi5g13137, Bradi2g57500, Bradi1g53823, Bradi1g69540, Bradi3g28995, Bradi3g40596, Bradi3g06250, Bradi1g43950, Bradi1g67950, Bradi5g20760, Bradi3g48340,
Bradi4g38227, Bradi1g47600, Bradi1g07303, Bradi2g16790, Bradi4g11338, Bradi5g23320, Bradi2g39491, Bradi2g41630, Bradi2g17095, Bradi4g03950, Bradi5g06640, Bradi3g32885, Bradi3g30830, Bradi3g11300, Bradi4g20700, Bradi5g02330, Bradi1g62680, Bradi4g16093, Bradi3g34615, Bradi1g33616, Bradi2g26390, Bradi2g11860, Bradi2g32530, Bradi4g35435, Bradi3g16145,
Bradi2g38567, Bradi4g41717, Bradi3g07040, Bradi1g18700, Bradi3g16377, Bradi3g56670, Bradi1g68780, Bradi3g19535, Bradi2g13367, Bradi3g59530, Bradi3g53660, Bradi2g21264, Bradi4g23190, Bradi4g18830, Bradi2g07227, Bradi4g24953, Bradi1g34040, Bradi1g52220, Bradi2g00403, Bradi5g01924, Bradi1g24610, Bradi1g65433, Bradi5g20690, Bradi3g14170, Bradi2g08800,
Bradi5g05932, Bradi5g13460, Bradi2g56960, Bradi3g14620, Bradi2g39489, Bradi4g14000, Bradi3g01250
